phaeogem Ectocarpus subulatus: arsenic detoxification (yeast)
Organism: Ectocarpus subulatus
3 reactions and 4 genes.

- arsenate + glutathione + a reduced glutaredoxin + 2 H+ => arsenous acid + a [glutaredoxin]-glutathione disulfide + H2O in the cytosol. arsenate reductase (glutaredoxin), encoded by (EsuBft264_13) or (EsuBft1365_6) or (EsuBft126_19) or (EsuBft126_20).
- arsenous acid + 3 glutathione => arsenic triglutathione + 3 H2O in the cytosol. RXN-21019, no gene assigned.
- arsenous acid <=> arsenite + H+ in the cytosol. RXN-22315, no gene assigned.